EMBL GEMs Flavobacterium terrigena DSM 17934: Murein Recycling
Organism: Flavobacterium terrigena DSM 17934
24 reactions and 15 genes.
The model file names no subsystems; reactions are grouped by the subsystem or pathway that their identifiers have in BiGG, VMH, KEGG or MetaCyc, so a group may be only a fragment of its pathway.

- L-alanine-D-glutamate <=> L-alanine-L-glutamate in the cytosol. L-alanyl-gamma-glutamate epimerase (EC 5.1.1.20), encoded by WP_091314094.1.
- L-alanine-L-glutamate + H2O => L-Alanine + L-Glutamate in the cytosol. L-alanyl-gamma-L-glutamate peptidase (EC 3.4.13.18), encoded by WP_091307568.1.
- H2O + Three disacharide linked murein units (tetrapeptide crosslinked tetrapeptide (A2pm->D-ala) & tetrapeptide corsslinked tetrapeptide (A2pm->D-ala)) (middle of chain) => Three disacharide linked murein units (tetrapeptide crosslinked tetrapeptide (A2pm->D-ala), one uncrosslinked tetrapaptide) (middle of chain) in the periplasm. Murein D,D-endopeptidase (murein4px4px4p) (periplasm), no gene assigned.
- Three disacharide linked murein units (tetrapeptide crosslinked tetrapeptide (A2pm->D-ala), one uncrosslinked tetrapaptide) (middle of chain) => N-Acetyl-D-glucosamine(anhydrous)N-Acetylmuramyl-tetrapeptide + Two disacharide linked murein units, tetrapeptide corsslinked tetrapeptide (A2pm->D-ala) (middle of chain) in the periplasm. Murein lytic transglycosylase (murein4px4p4p) (periplasm), encoded by WP_091311050.1.
- N-Acetyl-D-glucosamine(anhydrous)N-Acetylmuramyl-tetrapeptide [periplasm] + H+ [periplasm] => N-Acetyl-D-glucosamine(anhydrous)N-Acetylmuramyl-tetrapeptide [cytosol] + H+ [cytosol]. GlcNAc-anhMurNAc tetrapeptide transport in via proton symport (periplasm), no gene assigned.
- N-Acetyl-D-glucosamine(anhydrous)N-Acetylmuramyl-tetrapeptide + H2O => L-alanine-D-glutamate-meso-2,6-diaminoheptanedioate-D-alanine + N-Acetyl-D-glucosamine(anhydrous)N-Acetylmuramic acid in the cytosol. N-Acetyl-D-glucosamine(anhydrous)N-Acetylmuramyl-tetrapeptide amidase, encoded by WP_091313077.1 or WP_091313661.1.
- L-alanine-D-glutamate-meso-2,6-diaminoheptanedioate-D-alanine + H2O => L-alanine-D-glutamate-meso-2,6-diaminoheptanedioate + D-Alanine in the cytosol. Tetrapeptide L,D-carboxypeptidase, encoded by WP_091310733.1.
- L-alanine-D-glutamate-meso-2,6-diaminoheptanedioate + ATP + UDP-N-acetylmuramate => ADP + H+ + Phosphate + UDP-N-acetylmuramoyl-L-alanyl-D-gamma-glutamyl-meso-2,6-diaminopimelate in the cytosol. UDP-N-acetylmuramate:L-alanyl-gamma-D-glutamyl-meso-diaminopimelate ligase, encoded by WP_091314432.1.
- L-alanine-D-glutamate-meso-2,6-diaminoheptanedioate-D-alanine + ATP + UDP-N-acetylmuramate => ADP + H+ + Phosphate + UDP-N-acetylmuramoyl-L-alanyl-D-gamma-glutamyl-meso-2,6-diaminopimelate-D-alanine in the cytosol. UDP-N-acetylmuramate:L-alanyl-gamma-D-glutamyl-meso-diaminopimelate-D-alanine ligase, encoded by WP_091314432.1.
- H2O + UDP-N-acetylmuramoyl-L-alanyl-D-gamma-glutamyl-meso-2,6-diaminopimelate-D-alanine => D-Alanine + UDP-N-acetylmuramoyl-L-alanyl-D-gamma-glutamyl-meso-2,6-diaminopimelate in the cytosol. UDP-N-acetylmuramoyl-L-alanyl-D-gamma-glutamyl-meso-2,6-diaminopimelate-D-alanine L,D-carboxypeptidase, encoded by WP_091310733.1.
- N-Acetyl-D-glucosamine(anhydrous)N-Acetylmuramic acid + H2O => N-Acetyl-D-glucosamine + 1,6-anhydrous-N-Acetylmuramate in the cytosol. N-Acetyl-D-glucosamine(anhydrous)N-Acetylmuramyl beta -1,4-N-acetylglucosaminidase, no gene assigned.
- N-Acetyl-D-glucosamine + ATP => N-Acetyl-D-glucosamine 6-phosphate + ADP + H+ in the cytosol. N-acetylglucosamine kinase (EC 2.7.1.59), no gene assigned.
- 1,6-anhydrous-N-Acetylmuramate + ATP + H2O => N-acetylmuramate 6-phosphate + ADP + H+ in the cytosol. 1,6-anhydrous-N-Acetylmuramate kinase, encoded by WP_091316154.1.
- N-Acetyl-D-glucosamine(anhydrous)N-Acetylmuramyl-tetrapeptide + H2O => D-Alanine + N-Acetyl-D-glucosamine(anhydrous)N-Acetylmuramyl-tripeptide in the cytosol. N-Acetyl-D-glucosamine(anhydrous)N-Acetylmuramyl-tetrapeptide L,D-carboxypeptidase, encoded by WP_091310733.1.
- N-Acetyl-D-glucosamine(anhydrous)N-Acetylmuramyl-tripeptide + H2O => L-alanine-D-glutamate-meso-2,6-diaminoheptanedioate + N-Acetyl-D-glucosamine(anhydrous)N-Acetylmuramic acid in the cytosol. N-Acetyl-D-glucosamine(anhydrous)N-Acetylmuramyl-tripeptide amidase, encoded by WP_091313077.1 or WP_091313661.1.
- N-Acetyl-D-glucosamine(anhydrous)N-Acetylmuramyl-tetrapeptide + H2O => N-Acetyl-D-glucosamine + 1,6-anhydrous-N-Acetylmuramyl-tetrapeptide in the cytosol. N-Acetyl-D-glucosamine(anhydrous)N-Acetylmuramyl-tetrapeptide beta -1,4-N-acetylglucosaminidase, no gene assigned.
- 1,6-anhydrous-N-Acetylmuramyl-tetrapeptide + H2O => L-alanine-D-glutamate-meso-2,6-diaminoheptanedioate-D-alanine + 1,6-anhydrous-N-Acetylmuramate in the cytosol. Anhydrous-N-Acetylmuramyl-tetrapeptide amidase, encoded by WP_091313077.1 or WP_091313661.1.
- 1,6-anhydrous-N-Acetylmuramyl-tetrapeptide + H2O => D-Alanine + 1,6-anhydrous-N-Acetylmuramyl-tripeptide in the cytosol. Anhydrous-N-Acetylmuramyl-tetrapeptide L,D-carboxypeptidase, encoded by WP_091310733.1.
- 1,6-anhydrous-N-Acetylmuramyl-tripeptide + H2O => L-alanine-D-glutamate-meso-2,6-diaminoheptanedioate + 1,6-anhydrous-N-Acetylmuramate in the cytosol. Anhydrous-N-Acetylmuramyl-tripeptide amidase, encoded by WP_091313077.1 or WP_091313661.1.
- H2O + Two disacharide linked murein units, tetrapeptide corsslinked tetrapeptide (A2pm->D-ala) (middle of chain) => Two linked disacharide tetrapeptide murein units (uncrosslinked, middle of chain) in the periplasm. Murein D,D-endopeptidase (murein4px4p) (periplasm), no gene assigned.
- Two linked disacharide tetrapeptide murein units (uncrosslinked, middle of chain) => 2 N-Acetyl-D-glucosamine(anhydrous)N-Acetylmuramyl-tetrapeptide in the periplasm. Murein lytic transglycosylase (murein4p4p) (periplasm), encoded by WP_091311050.1.
- H2O + Two disacharide linked murein units, tripeptide crosslinked tripeptide (A2pm->A2pm) (middle of chain) => Two linked disacharide tripeptide murein units (uncrosslinked, middle of chain) in the periplasm. Murein L,D-endopeptidase (murein3px3p) (periplasm), encoded by WP_091306486.1 or WP_091309560.1 or WP_091310258.1 or WP_091310536.1 or WP_091311396.1 or WP_091313354.1 or WP_091314716.1.
- Two linked disacharide tripeptide murein units (uncrosslinked, middle of chain) => 2 N-Acetyl-D-glucosamine(anhydrous)N-Acetylmuramyl-tripeptide in the periplasm. Murein lytic transglycosylase (murein3p3p) (periplasm), encoded by WP_091311050.1.
- N-Acetyl-D-glucosamine(anhydrous)N-Acetylmuramyl-tripeptide [periplasm] + H+ [periplasm] => N-Acetyl-D-glucosamine(anhydrous)N-Acetylmuramyl-tripeptide [cytosol] + H+ [cytosol]. GlcNAc-anhMurNAc tripeptide transport in via proton symport (periplasm), no gene assigned.